# Mycolic acid biosynthesis - Lelliottia jeotgali
KEGG pathway lef00074
Organism: Lelliottia jeotgali (Prokaryotes > Bacteria > Enterobacteria > Lelliottia)
Genes are placed on KEGG's reference pathway by orthology. The organism may not use every step.
Class: Metabolism > Lipid metabolism

Mycolic acids are alpha-alkyl, beta-hydroxy long-chain fatty acids, which are essential components of the cell walls of mycobacteria and related bacteria such as Nocardia and Rhodococcus. The structures of mycolic acids are composed of a meromycolic chain and an alpha-branch. Functional groups and carbon chain lengths vary depending on the genus, species and strain levels of bacteria. Corynebacteria also synthesize mycolic acids, called corynomycolic acids, which are shorter and less modified than mycobacterial mycolic acids. In mycobacteria, the biosynthetic pathway starts with de novo synthesis and elongation of fatty acids by FAS I and FAS II, respectively. FAS II products undergo further elongation, desaturation and modification to produce meromycolic acids, while carboxylation of very-long-chain acyl-CoA further elongated by FAS I yields carboxyacyl-CoA (alpha-branch). Mycolic beta-ketoester formed by condensation of the activated meromycolic chain and the carboxylated acyl chain, upon reduction, leads to the mature mycolate, TMM (trehalose monomycolate). Mycolyltransferase (Ag85) then catalyzes the transfer of a mycolate from TMM to the cell wall arabinogalactan and to other TMMs to form mAGP and TDM (trehalose dimycolate), respectively.

Reactions
- Malonyl-CoA + Acyl-carrier protein => Malonyl-[acyl-carrier protein]. Malonyl-CoA + Acyl-carrier protein <=> CoA + Malonyl-[acyl-carrier protein] (R01626, EC 2.3.1.39). Catalysed by [acyl-carrier-protein] S-malonyltransferase: LJPFL01_1628.
- Apo-[acyl-carrier protein] => Acyl-carrier protein. CoA + Apo-[acyl-carrier protein] <=> Adenosine 3',5'-bisphosphate + Acyl-carrier protein (R01625, EC 2.7.8.7). Catalysed by holo-[acyl-carrier protein] synthase: LJPFL01_3104; enterobactin synthetase component D / holo-[acyl-carrier protein] synthase: LJPFL01_1156.

Other genes on the map
- /: holo-[acyl-carrier protein] synthase [EC:6.3.2.14 2.7.8.7]
- LJPFL01_1630: Acyl carrier protein [K02078]
- LJPFL01_3990: Acyl carrier protein (ACP1) [K02078]
- LJPFL01_3991: Acyl carrier protein (ACP2) [K02078]
